A KEGG organism pathway
Organism: Halomonas chromatireducens (Prokaryotes > Bacteria > other Gammaproteobacteria > Halomonas)
Projected from a reference pathway through KEGG orthologs, so not all of it need apply to this organism.

Reactions
* D-Mannose 6-phosphate <=> D-Mannose 1-phosphate (R01818, EC 5.4.2.8). Catalysed by phosphomannomutase / phosphoglucomutase: algC (LOKO_03009).
* D-Fructose => D-Fructose 6-phosphate. ATP + D-Fructose <=> ADP + D-Fructose 6-phosphate (R00760, EC 2.7.1.4). Catalysed by fructokinase: iolC (LOKO_03482).
* D-Fructose 6-phosphate => D-Fructose 1,6-bisphosphate. ATP + D-Fructose 6-phosphate <=> ADP + D-Fructose 1,6-bisphosphate (R00756, EC 2.7.1.11). Catalysed by ATP-dependent phosphofructokinase / diphosphate-dependent phosphofructokinase: pfkA (LOKO_01246).
* D-Fructose 6-phosphate <=> D-Fructose 1,6-bisphosphate. Diphosphate + D-Fructose 6-phosphate <=> Orthophosphate + D-Fructose 1,6-bisphosphate (R00764, EC 2.7.1.90). Catalysed by ATP-dependent phosphofructokinase / diphosphate-dependent phosphofructokinase: pfkA.
* D-Fructose 1,6-bisphosphate <=> D-Glyceraldehyde 3-phosphate. D-Fructose 1,6-bisphosphate <=> Glycerone phosphate + D-Glyceraldehyde 3-phosphate (R01068, EC 4.1.2.13). Catalysed by fructose-bisphosphate aldolase, class II: fda (LOKO_00036); fructose-bisphosphate aldolase, class I: fbaB (LOKO_00043).
* D-Glyceraldehyde 3-phosphate <=> Glycerone phosphate (R01015, EC 5.3.1.1). Catalysed by triosephosphate isomerase (TIM): tpiA (LOKO_03424).
* D-Fructose 1-phosphate <=> Glycerone phosphate + D-Glyceraldehyde (R02568, EC 4.1.2.13). Catalysed by fructose-bisphosphate aldolase, class II: fda; fructose-bisphosphate aldolase, class I: fbaB.
* 2-(alpha-D-Mannosyl)-3-phosphoglycerate => 2-O-(alpha-D-Mannosyl)-D-glycerate. 2-(alpha-D-Mannosyl)-3-phosphoglycerate + H2O <=> 2-O-(alpha-D-Mannosyl)-D-glycerate + Orthophosphate (R05790, EC 3.1.3.70). Catalysed by mannosyl-3-phosphoglycerate phosphatase: yedP (LOKO_00728).
* 2,4-Diketo-3-deoxy-L-fuconate => (S)-Lactate. 2,4-Diketo-3-deoxy-L-fuconate + H2O <=> (S)-Lactate + Pyruvate (R10691, EC 3.7.1.26). Catalysed by 2,4-didehydro-3-deoxy-L-rhamnonate hydrolase: LOKO_02344.
* L-Fuconate => 2-Dehydro-3-deoxy-L-fuconate. L-Fuconate <=> 2-Dehydro-3-deoxy-L-fuconate + H2O (R03688, EC 4.2.1.68). Catalysed by L-fuconate dehydratase: LOKO_03158.
* 2-Dehydro-3-deoxy-L-fuconate => 2,4-Diketo-3-deoxy-L-fuconate. 2-Dehydro-3-deoxy-L-fuconate + NAD+ <=> 2,4-Diketo-3-deoxy-L-fuconate + NADH + H+ (R10690, EC 1.1.1.434). Catalysed by 2-dehydro-3-deoxy-L-fuconate 4-dehydrogenase: LOKO_02345.

Name of this pathway: Fructose and mannose metabolism - Halomonas chromatireducens
KEGG pathway hco00051
Class: Metabolism > Carbohydrate metabolism
